Thymidylate biosynthesis in Methylovulum psychrotolerans HV10 M2

Genome GCF_002209385.1 (Gammaproteobacteria); 4 of 7 orthologous groups present.

- Dcd, dCTP deaminase (COG0717; EC 3.5.4.13): CEK71_RS03085 (WP_088621484.1, 188 aa)
- Dut, dUTP pyrophosphatase (dUTPase) (COG0756; EC 3.6.1.23): CEK71_RS02070 (WP_088617831.1, 151 aa)
- ThyA, Thymidylate synthase (COG0207; EC 2.1.1.45): CEK71_RS19020 (WP_088620858.1, 277 aa)
- Tmk, Thymidylate kinase (COG0125; EC 2.7.4.9): CEK71_RS17195 (WP_088620532.1, 207 aa)
Not found in this genome: NrdD (COG1328), Dut2 (COG4508), ThyX (COG1351)
